# ATP-dependent chromatin remodeling - Leptonychotes weddellii (Weddell seal)
KEGG pathway lww03082
Organism: Leptonychotes weddellii (Weddell seal) (Eukaryotes > Animals > Mammals > Carnivora)
Projected from a reference pathway through KEGG orthologs, so not all of it need apply to this organism.
Class: Genetic Information Processing > Chromosome

Genes:
POLE3 (102736573): DNA polymerase epsilon subunit 3 [K02326; EC 2.7.7.7]
RUVBL1 (102740668): ruvB-like 1 [K04499; EC 5.6.2.4]
UCHL5 (102736729): ubiquitin carboxyl-terminal hydrolase isozyme L5 isoform X1 [K05610; EC 3.4.19.12]
ACTG1 (102736013): actin, cytoplasmic 2 [K05692]
ACTB (102744309): actin, cytoplasmic 1 [K05692]
HDAC1 (102729230): histone deacetylase 1 isoform X2 [K06067; EC 3.5.1.98]
HDAC2 (102733999): histone deacetylase 2 isoform X1 [K06067; EC 3.5.1.98]
TRRAP (102741347): transformation/transcription domain-associated protein [K08874]
YY1 (102730971): transcriptional repressor protein YY1 [K09201]
RBBP4 (102736567): histone-binding protein RBBP4 [K10752]
102744580: histone-binding protein RBBP4 [K10752]
102726670: histone H2A type 1-H-like [K11251]
102739497: histone H2A type 1-C [K11251]
102742495: histone H2A type 1-B/E [K11251]
102747282: histone H2A type 1-C [K11251]
102749658: histone H2A type 1-E-like [K11251]
102751118: histone H2A type 1-C-like [K11251]
KAT5 (102729658): histone acetyltransferase KAT5 [K11304; EC 2.3.1.48]
ING3 (102736928): inhibitor of growth protein 3 [K11319]
BRD8 (102728538): bromodomain-containing protein 8 [K11321]
EPC2 (102730278): enhancer of polycomb-like protein [K11322]
EPC1 (102737974): enhancer of polycomb-like protein [K11322]
DMAP1 (102739852): DNA methyltransferase 1-associated protein 1 [K11324]
RUVBL2 (102729205): ruvB-like 2 [K11338; EC 5.6.2.3]
MORF4L1 (102743642): mortality factor 4-like protein 1 [K11339]
ACTL6A (102734611): actin-like protein 6A [K11340]
YEATS4 (102727643): YEATS domain-containing protein 4 [K11341]
MORF4L2 (102732582): mortality factor 4-like protein 2 [K11342]
MRGBP (102747772): MRG-binding protein [K11343]
MEAF6 (102750989): chromatin modification-related protein EAF6 [K11344]
MBD2 (102740877): methyl-CpG-binding domain protein 2 [K11590]
MBD3 (102734111): methyl-CpG-binding domain protein 3 [K11591]
CHD3 (102741198): chromodomain-helicase-DNA-binding protein 3 [K11642; EC 5.6.2.-]
CHD4 (102727219): chromodomain-helicase-DNA-binding protein 4 [K11643; EC 5.6.2.-]
SMARCA4 (102729324): SWI/SNF-related matrix-associated actin-dependent regulator of chromatin subfamily A member 2/4 [K11647; EC 5.6.2.-]
SMARCB1 (102735821): SWI/SNF-related matrix-associated actin-dependent regulator of chromatin subfamily B member 1 [K11648]
SMARCC2 (102745210): SWI/SNF-related matrix-associated actin-dependent regulator of chromatin subfamily C [K11649]
SMARCC1 (102748754): SWI/SNF-related matrix-associated actin-dependent regulator of chromatin subfamily C [K11649]
SMARCD1 (102739945): SWI/SNF-related matrix-associated actin-dependent regulator of chromatin subfamily D [K11650]
SMARCD2 (102744844): SWI/SNF-related matrix-associated actin-dependent regulator of chromatin subfamily D [K11650]
SMARCD3 (102749489): SWI/SNF-related matrix-associated actin-dependent regulator of chromatin subfamily D [K11650]
102725640: SWI/SNF-related matrix-associated actin-dependent regulator of chromatin subfamily E member 1 [K11651]
SMARCE1 (102747991): SWI/SNF-related matrix-associated actin-dependent regulator of chromatin subfamily E member 1 [K11651]
ARID1B (102734988): AT-rich interactive domain-containing protein 1 [K11653]
ARID1A (102741999): AT-rich interactive domain-containing protein 1 [K11653]
SMARCA5 (102727412): SWI/SNF-related matrix-associated actin-dependent regulator of chromatin subfamily A member 5 [K11654; EC 5.6.2.-]
BAZ1A (102728815): bromodomain adjacent to zinc finger domain protein 1A [K11655]
CHRAC1 (102728729): chromatin accessibility complex protein 1 [K11656]
RSF1 (102727830): remodeling and spacing factor 1 [K11657]
BAZ1B (102743950): bromodomain adjacent to zinc finger domain protein 1B [K11658]
RBBP7 (102730651): histone-binding protein RBBP7 [K11659]
MTA3 (102726868): metastasis-associated protein MTA [K11660]
MTA1 (102727107): metastasis-associated protein MTA [K11660]
MTA2 (102740051): metastasis-associated protein MTA [K11660]
ACTR6 (102731131): actin-related protein 6 [K11662]
ZNHIT1 (102735761): zinc finger HIT domain-containing protein 1 [K11663]
VPS72 (102737740): vacuolar protein sorting-associated protein 72 [K11664]
INO80 (102725612): chromatin-remodeling ATPase INO80 [K11665; EC 5.6.2.-]
INO80B (102728427): INO80 complex subunit B [K11666]
INO80C (102749496): INO80 complex subunit C [K11667]
INO80D (102734927): INO80 complex subunit D [K11668]
INO80E (102738696): INO80 complex subunit E [K11669]
NFRKB (102729917): nuclear factor related to kappa-B-binding protein [K11671]
ACTR5 (102744044): actin-related protein 5 [K11672]
ACTR8 (102729852): actin-related protein 8 [K11673]
MCRS1 (102727055): microspherule protein 1 [K11674]
BRD7 (102732437): bromodomain-containing protein 7 [K11723]
SMARCA1 (102749198): SWI/SNF-related matrix-associated actin-dependent regulator of chromatin subfamily A member 1 [K11727; EC 5.6.2.-]
BPTF (102730710): nucleosome-remodeling factor subunit BPTF [K11728]
PBRM1 (102749397): protein polybromo-1 [K11757]
ARID2 (102738197): AT-rich interactive domain-containing protein 2 [K11765]
DPF2 (102744745): zinc finger protein ubi-d4 isoform X1 [K13196]
BAZ2A (102742311): bromodomain adjacent to zinc finger domain protein 2A [K15224]
SS18L1 (102728666): protein SSXT [K15623]
SS18 (102732513): protein SSXT [K15623]
BRD9 (102742317): bromodomain-containing protein 9 [K22184]
PHF10 (102750843): BRG1-associated factor 45A [K22197]
DPF1 (102725579): zinc finger protein neuro-d4/cer-d4 [K22198]
GATAD2A (102735809): transcriptional repressor p66 [K23194]
GATAD2B (102746005): transcriptional repressor p66 [K23194]
PHF6 (102732807): PHD finger protein 6 [K23310]
BACC1 (102731703): chromatin complexes subunit BAP18 [K23406]
BCL7B (102742524): B-cell CLL/lymphoma 7 protein [K25605]
BCL7A (102745604): B-cell CLL/lymphoma 7 protein [K25605]
BCL7C (102749161): B-cell CLL/lymphoma 7 protein [K25605]
BICRA (102749669): BRD4-interacting chromatin-remodeling complex-associated protein [K25612]
CECR2 (102740246): cat eye syndrome critical region protein 2 [K25830]
BAZ2B (102747665): bromodomain adjacent to zinc finger domain protein 2B [K26167]
CDK2AP1 (102745023): cyclin-dependent kinase 2-associated protein 1 [K26454]
